Pathway: Terpenoid backbone biosynthesis - Desulfovibrio ferrophilus
KEGG pathway dfl00900
Organism: Desulfovibrio ferrophilus (Prokaryotes > Bacteria > Thermodesulfobacteriota > Desulfovibrio)
Derived from the reference map by orthology, which does not show that the pathway is active here.
Class: Metabolism > Metabolism of terpenoids and polyketides

Terpenoids, also known as isoprenoids, are a large class of natural products consisting of isoprene (C5) units. There are two biosynthetic pathways, the mevalonate pathway and the non-mevalonate pathway or the MEP/DOXP pathway, for the terpenoid building blocks: isopentenyl diphosphate (IPP) and dimethylallyl diphosphate (DMAPP). The action of prenyltransferases then generates higher-order building blocks: geranyl diphosphate (GPP), farsenyl diphosphate (FPP), and geranylgeranyl diphosphate (GGPP), which are the precursors of monoterpenoids (C10), sesquiterpenoids (C15), and diterpenoids (C20), respectively. Condensation of these building blocks gives rise to the precursors of sterols (C30) and carotenoids (C40). The MEP/DOXP pathway is absent in higher animals and fungi, but in green plants the MEP/DOXP and mevalonate pathways co-exist in separate cellular compartments. The MEP/DOXP pathway, operating in the plastids, is responsible for the formation of essential oil monoterpenes and linalyl acetate, some sesquiterpenes, diterpenes, and carotenoids and phytol. The mevalonate pathway, operating in the cytosol, gives rise to triterpenes, sterols, and most sesquiterpenes.

## C5 isoprenoid biosynthesis, non-mevalonate pathway (module M00096, complete in this genome)
Step 1: D-Glyceraldehyde 3-phosphate + Pyruvate <=> 1-Deoxy-D-xylulose 5-phosphate. Pyruvate + D-Glyceraldehyde 3-phosphate <=> 1-Deoxy-D-xylulose 5-phosphate + CO2 (R05636, EC 2.2.1.7). Catalysed by 1-deoxy-D-xylulose-5-phosphate synthase: DFE_0551.
Step 2: 1-Deoxy-D-xylulose 5-phosphate => 2-C-Methyl-D-erythritol 4-phosphate. 2-C-Methyl-D-erythritol 4-phosphate + NADP+ <=> 1-Deoxy-D-xylulose 5-phosphate + NADPH + H+ (R05688, EC 1.1.1.267). Catalysed by 1-deoxy-D-xylulose-5-phosphate reductoisomerase: dxr (DFE_1906).
Step 3: 2-C-Methyl-D-erythritol 4-phosphate => 4-(Cytidine 5'-diphospho)-2-C-methyl-D-erythritol. 2-C-Methyl-D-erythritol 4-phosphate + CTP <=> 4-(Cytidine 5'-diphospho)-2-C-methyl-D-erythritol + Diphosphate (R05633, EC 2.7.7.60). Catalysed by 2-C-methyl-D-erythritol 4-phosphate cytidylyltransferase / 2-C-methyl-D-erythritol 2,4-cyclodiphosphate synthase: DFE_1109.
Step 4: 4-(Cytidine 5'-diphospho)-2-C-methyl-D-erythritol => 2-Phospho-4-(cytidine 5'-diphospho)-2-C-methyl-D-erythritol. 4-(Cytidine 5'-diphospho)-2-C-methyl-D-erythritol + ATP <=> 2-Phospho-4-(cytidine 5'-diphospho)-2-C-methyl-D-erythritol + ADP (R05634, EC 2.7.1.148). Catalysed by 4-diphosphocytidyl-2-C-methyl-D-erythritol kinase: ispE (DFE_0724).
Step 5: 2-Phospho-4-(cytidine 5'-diphospho)-2-C-methyl-D-erythritol => 2-C-Methyl-D-erythritol 2,4-cyclodiphosphate. 2-Phospho-4-(cytidine 5'-diphospho)-2-C-methyl-D-erythritol <=> 2-C-Methyl-D-erythritol 2,4-cyclodiphosphate + CMP (R05637, EC 4.6.1.12). Catalysed by 2-C-methyl-D-erythritol 4-phosphate cytidylyltransferase / 2-C-methyl-D-erythritol 2,4-cyclodiphosphate synthase: DFE_1109.
Step 6: 2-C-Methyl-D-erythritol 2,4-cyclodiphosphate => 1-Hydroxy-2-methyl-2-butenyl 4-diphosphate. 2-C-Methyl-D-erythritol 2,4-cyclodiphosphate + 2 Reduced ferredoxin <=> 1-Hydroxy-2-methyl-2-butenyl 4-diphosphate + H2O + 2 Oxidized ferredoxin (R08689, EC 1.17.7.1). Catalysed by (E)-4-hydroxy-3-methylbut-2-enyl-diphosphate synthase: ispG (DFE_0544). Alternatively: 1-Hydroxy-2-methyl-2-butenyl 4-diphosphate + H2O + Oxidized flavodoxin <=> 2-C-Methyl-D-erythritol 2,4-cyclodiphosphate + Reduced flavodoxin (R10859, EC 1.17.7.3). Catalysed by (E)-4-hydroxy-3-methylbut-2-enyl-diphosphate synthase: ispG.
Step 7: 1-Hydroxy-2-methyl-2-butenyl 4-diphosphate => Isopentenyl diphosphate. 1-Hydroxy-2-methyl-2-butenyl 4-diphosphate + 2 Reduced ferredoxin + 2 H+ <=> Isopentenyl diphosphate + 2 Oxidized ferredoxin + H2O (R05884, EC 1.17.7.4). Catalysed by 4-hydroxy-3-methylbut-2-en-1-yl diphosphate reductase: ispH (DFE_1256).
Step 8: Isopentenyl diphosphate <=> Dimethylallyl diphosphate (R01123, EC 5.3.3.2). Catalysed by isopentenyl-diphosphate Delta-isomerase: DFE_0921.

## C10-C20 isoprenoid biosynthesis, bacteria (module M00364, complete in this genome)
Step 1: Dimethylallyl diphosphate + Isopentenyl diphosphate => Geranyl diphosphate. Dimethylallyl diphosphate + Isopentenyl diphosphate <=> Diphosphate + Geranyl diphosphate (R01658, EC 2.5.1.1). Catalysed by geranylgeranyl diphosphate synthase, type II: DFE_0550.
Step 2: Geranyl diphosphate + Isopentenyl diphosphate => trans,trans-Farnesyl diphosphate. Geranyl diphosphate + Isopentenyl diphosphate <=> Diphosphate + trans,trans-Farnesyl diphosphate (R02003, EC 2.5.1.10). Catalysed by geranylgeranyl diphosphate synthase, type II: DFE_0550.
Step 3: trans,trans-Farnesyl diphosphate + Isopentenyl diphosphate => Geranylgeranyl diphosphate. trans,trans-Farnesyl diphosphate + Isopentenyl diphosphate <=> Diphosphate + Geranylgeranyl diphosphate (R02061, EC 2.5.1.29). Catalysed by geranylgeranyl diphosphate synthase, type II: DFE_0550.

## Further reactions
- trans-Anhydromevalonate 5-phosphate => Isopentenyl phosphate. trans-Anhydromevalonate 5-phosphate <=> Isopentenyl phosphate + CO2 (R12895, EC 4.1.1.126). Catalysed by flavin prenyltransferase: DFE_1512.
- 1-Hydroxy-2-methyl-2-butenyl 4-diphosphate => Dimethylallyl diphosphate. Dimethylallyl diphosphate + 2 Oxidized ferredoxin + H2O <=> 1-Hydroxy-2-methyl-2-butenyl 4-diphosphate + 2 Reduced ferredoxin + 2 H+ (R08210, EC 1.17.7.4). Catalysed by 4-hydroxy-3-methylbut-2-en-1-yl diphosphate reductase: ispH.
- trans,trans-Farnesyl diphosphate => di-trans,poly-cis-Undecaprenyl diphosphate. trans,trans-Farnesyl diphosphate + 8 Isopentenyl diphosphate <=> di-trans,poly-cis-Undecaprenyl diphosphate + 8 Diphosphate (R06447, EC 2.5.1.31). Catalysed by undecaprenyl diphosphate synthase: DFE_1904.
- trans,trans-Farnesyl diphosphate => all-trans-Octaprenyl diphosphate. trans,trans-Farnesyl diphosphate + 5 Isopentenyl diphosphate <=> all-trans-Octaprenyl diphosphate + 5 Diphosphate (R09248, EC 2.5.1.90). Catalysed by octaprenyl-diphosphate synthase: DFE_2956.
- S-Farnesyl protein => Protein C-terminal S-farnesyl-L-cysteine. S-Farnesyl protein + H2O <=> Protein C-terminal S-farnesyl-L-cysteine + Peptide (R09845, EC 3.4.24.84). Catalysed by STE24 endopeptidase: DFE_2739.

## Compounds on the reference map, across all species
Pyruvate; Acetyl-CoA; D-Glyceraldehyde 3-phosphate; Isopentenyl diphosphate; Dimethylallyl diphosphate; Acetoacetyl-CoA; Geranyl diphosphate; Geranylgeranyl diphosphate; (S)-3-Hydroxy-3-methylglutaryl-CoA; (R)-Mevalonate; trans,trans-Farnesyl diphosphate; (R)-5-Phosphomevalonate; (2E,6E)-Farnesol; (R)-5-Diphosphomevalonate; all-trans-Hexaprenyl diphosphate; cis-1,4-Polyisoprene; 2-trans,6-trans-Farnesal; all-trans-Nonaprenyl diphosphate; all-trans-Octaprenyl diphosphate; all-trans-Heptaprenyl diphosphate; Protein C-terminal S-farnesyl-L-cysteine; di-trans,poly-cis-Undecaprenyl diphosphate; Protein C-terminal S-farnesyl-L-cysteine methyl ester; Phytyl diphosphate; ditrans,polycis-Polyprenyl diphosphate; Polyprenol; 2-C-Methyl-D-erythritol 4-phosphate; 4-(Cytidine 5'-diphospho)-2-C-methyl-D-erythritol; 2-Phospho-4-(cytidine 5'-diphospho)-2-C-methyl-D-erythritol; 1-Deoxy-D-xylulose 5-phosphate; 2-C-Methyl-D-erythritol 2,4-cyclodiphosphate; 1-Hydroxy-2-methyl-2-butenyl 4-diphosphate; Isoprene; 2-cis,6-trans-Farnesyl diphosphate; all-trans-Decaprenyl diphosphate; trans,octacis-Decaprenyl diphosphate; Farnesylcysteine; 2-cis,6-cis-Farnesyl diphosphate; tritrans,heptacis-Undecaprenyl diphosphate; trans,polycis-Polyprenyl diphosphate; S-Farnesyl protein; trans,trans-Farnesyl phosphate; Isopentenyl phosphate; (R)-Mevalonate 3-phosphate; (R)-Mevalonate 3,5-bisphosphate; trans-Anhydromevalonate 5-phosphate

## Modules complete in this genome
- C10-C20 isoprenoid biosynthesis, bacteria (M00364)
- C5 isoprenoid biosynthesis, non-mevalonate pathway (M00096)

## Related pathways
- Glycolysis / Gluconeogenesis; Ubiquinone and other terpenoid-quinone biosynthesis; Cysteine and methionine metabolism
